Gamma-glutamyl cycle

Organism: Humulus lupulus
Source: Plant Reactome R-HLH-1119342

Inferred computationally, by protein orthology, from the curated rice pathway; names of forms and residue numbers follow that pathway's proteins.

Part of: Cofactor biosyntheses

Steps:

1. Glutamate--cysteine ligase
L-Cys + L-Glu + ATP → gGluCys + Pi + ADP
Takes place in: cytosol
Catalyst: HUMLU_hap_009452F.g2.t3, glutamate-cysteine ligase activity (EC 6.3.2.2)
Where:
  L-Cys = L-cysteine zwitterion
  L-Glu = L-glutamate(1-)
  gGluCys = L-gamma-glutamyl-L-cysteinate(1-)

Participating genes (1): HUMLU_hap_009452F.g2.t3